# Cell cycle organisation > mitosis and meiosis > chromatin condensation > condensin I complex

Organism: Phyllostachys edulis
Source: MapMan bin assignment (PLAZA 5.0)

Cell cycle organisation > mitosis and meiosis > chromatin condensation > condensin I complex > component CAP-D2A (3):
- PH02Gene39360
- PH02Gene38241
- PH02Gene25081

Cell cycle organisation > mitosis and meiosis > chromatin condensation > condensin I complex > component CAP-G (3):
PH02Gene07303, PH02Gene05274, PH02Gene07304

Cell cycle organisation > mitosis and meiosis > chromatin condensation > condensin I complex > component CAP-H (2):
PH02Gene22759, PH02Gene24331

Identifier: 13.3.1.2
Parent bin: Cell cycle organisation > mitosis and meiosis > chromatin condensation
Child terms with annotated genes: Cell cycle organisation > mitosis and meiosis > chromatin condensation > condensin I complex > component CAP-D2A (3); Cell cycle organisation > mitosis and meiosis > chromatin condensation > condensin I complex > component CAP-G (3); Cell cycle organisation > mitosis and meiosis > chromatin condensation > condensin I complex > component CAP-H (2)
